Hscb
Organism: Mus musculus (translated from human by orthology)
Identifier: A0A0R4J0T0

Regulation collected from pathway and interaction resources:
1. Ar (Androgen receptor) regulates transcription of Hscb [HTRIdb; PMID 20610535]
2. E2f4 (Transcription factor E2F4) regulates transcription of Hscb [HTRIdb; PMID 17531812]
3. Binding partners, no direction known: Eprs1 [HINT, IntAct; PMID 24606901, 28380382]; Etfa [HINT, IntAct; PMID 24606901, 28380382]; Glrx5 [HINT, IntAct; PMID 24606901, 28380382]; Lyrm7 [HINT, IntAct; PMID 24606901, 28380382]; Sdhaf1 [HINT, IntAct; PMID 24606901, 26749241, 28380382]; Sdhb [HINT, IntAct; PMID 24606901, 26749241, 28380382]; Suclg2 [HINT, IntAct; PMID 24606901, 28380382]